L-serine biosynthesis in Microvirga vignae

Class: Amino-acid biosynthesis. Proteins placed by automatic annotation (unreviewed entries).

Sub-pathway: L-serine from 3-phospho-D-glycerate
Step 1 of 3: phosphoglycerate dehydrogenase (EC 1.1.1.95); 2-oxoglutarate reductase (EC 1.1.1.399). Genes: AA309_23380 (A0A0H1R761), AA309_18715 (A0A0H1R921), AA309_18050 (A0A0H1RAH1)
  (2R)-3-phosphoglycerate + NAD(+) = 3-phosphooxypyruvate + NADH + H(+) [RHEA:12641]
  (R)-2-hydroxyglutarate + NAD(+) = 2-oxoglutarate + NADH + H(+) [RHEA:49612]
Step 2 of 3: phosphoserine transaminase (EC 2.6.1.52). Genes: AA309_18720 (A0A0H1R9D5)
  O-phospho-L-serine + 2-oxoglutarate = 3-phosphooxypyruvate + L-glutamate [RHEA:14329]
  4-(phosphooxy)-L-threonine + 2-oxoglutarate = (R)-3-hydroxy-2-oxo-4-phosphooxybutanoate + L-glutamate [RHEA:16573]
Step 3 of 3: phosphoserine phosphatase (EC 3.1.3.3). Genes: AA309_09270 (A0A0H1RLI0)
  O-phospho-D-serine + H2O = D-serine + phosphate [RHEA:24873]
  O-phospho-L-serine + H2O = L-serine + phosphate [RHEA:21208]
